Pathway: Non-homologous end-joining - Takifugu rubripes (torafugu)
KEGG pathway tru03450
Organism: Takifugu rubripes (torafugu) (Eukaryotes > Animals > Fishes > other Teleostei)
The steps and any description are KEGG's general ones. This genome's genes are matched to them by orthology.
Class: Genetic Information Processing > Replication and repair

Genes
* dntt (445927): DNA nucleotidylexotransferase [K00977; EC 2.7.7.31]
* poll (101065601): DNA polymerase lambda [K03512; EC 2.7.7.7, 4.2.99.-]
* polm (101067612): DNA-directed DNA/RNA polymerase mu [K03513; EC 2.7.7.7]
* fen1 (101066655): flap endonuclease 1 [K04799; EC 3.1.-.-]
* 101070845: probable flap endonuclease 1 homolog [K04799; EC 3.1.-.-]
* prkdc (101073073): DNA-dependent protein kinase catalytic subunit isoform X1 [K06642; EC 2.7.11.1]
* lig4 (101071353): DNA ligase 4 [K10777; EC 6.5.1.1]
* mre11a (101074351): double-strand break repair protein MRE11 [K10865]
* rad50 (101070531): DNA repair protein RAD50 [K10866; EC 3.6.-.-]
* xrcc6 (101071100): X-ray repair cross-complementing protein 6 [K10884]
* xrcc5 (101062744): X-ray repair cross-complementing protein 5 [K10885]
* 101069895: DNA repair protein XRCC4-like isoform X1 [K10886]
* 101070843: DNA repair protein XRCC4 [K10886]
* dclre1c (101075400): protein artemis [K10887; EC 3.1.-.-]
* nhej1 (101061346): non-homologous end-joining factor 1 isoform X1 [K10980]
